Pathway: RNA degradation - Enterobacter chuandaensis
KEGG pathway echu03018
Organism: Enterobacter chuandaensis (Prokaryotes > Bacteria > Enterobacteria > Enterobacter)
Projected from a reference pathway through KEGG orthologs, so not all of it need apply to this organism.
Only part of this genome's gene assignments is listed here.
Class: Genetic Information Processing > Folding, sorting and degradation

## Genes
* pfkA (RQP59_23235): 6-phosphofructokinase 1 [K00850; EC 2.7.1.11]
* ppk1 (RQP59_17380): polyphosphate kinase [K00937; EC 2.7.4.1]
* pnp (RQP59_20750): polyribonucleotide nucleotidyltransferase [K00962; EC 2.7.7.8]
* pcnB (RQP59_04390): poly(A) polymerase [K00970; EC 2.7.7.19]
* eno (RQP59_18745): enolase 1/2/3 [K01689; EC 4.2.1.11]
* rho (RQP59_22885): transcription termination factor Rho [K03628]
* recQ (RQP59_22715): ATP-dependent DNA helicase RecQ [K03654; EC 5.6.2.4]
* hfq (RQP59_02385): host factor-I protein [K03666]
* rhlB (RQP59_22895): ATP-dependent RNA helicase RhlB [K03732; EC 5.6.2.7]
* dnaK (RQP59_03820): molecular chaperone DnaK [K04043]
* groL (RQP59_02220): chaperonin GroEL [K04077; EC 5.6.1.7]
* groL (RQP59_24960): chaperonin GroEL [K04077; EC 5.6.1.7]
* rne (RQP59_08840): ribonuclease E [K08300; EC 3.1.26.12]
* rppH (RQP59_18960): putative (di)nucleoside polyphosphate hydrolase [K08311; EC 3.6.1.-]
* rhlE (RQP59_07060): ATP-dependent RNA helicase RhlE [K11927; EC 5.6.2.7]
* rnr (RQP59_02420): ribonuclease R [K12573; EC 3.1.13.1]
* ppk2 (RQP59_12510): polyphosphate kinase [K22468; EC 2.7.4.34]
